Tricarboxylic acid cycle in Mycetocola lacteus

Class: Carbohydrate metabolism. Proteins placed by automatic annotation (unreviewed entries).

Sub-pathway: succinyl-CoA from 2-oxoglutarate (dehydrogenase route)
Step 1 of 1: dihydrolipoyllysine-residue succinyltransferase (EC 2.3.1.61); oxoglutarate dehydrogenase (succinyl-transferring) (EC 1.2.4.2). Genes: D9V34_14365 (A0A3L7AJU4)
  N(6)-[(R)-dihydrolipoyl]-L-lysyl-[protein] + succinyl-CoA = N(6)-[(R)-S(8)-succinyldihydrolipoyl]-L-lysyl-[protein] + CoA [RHEA:15213]
  N(6)-[(R)-lipoyl]-L-lysyl-[protein] + 2-oxoglutarate + H(+) = N(6)-[(R)-S(8)-succinyldihydrolipoyl]-L-lysyl-[protein] + CO2 [RHEA:12188]

Sub-pathway: succinate from succinyl-CoA (ligase route)
Step 1 of 1: succinate--CoA ligase (ADP-forming) (EC 6.2.1.5); succinate--CoA ligase (GDP-forming) (EC 6.2.1.4). Genes: sucD (D9V34_03000, A0A3L7ATE4), sucC (D9V34_03005, A0A3L7AUE6)
  succinate + ATP + CoA = succinyl-CoA + ADP + phosphate [RHEA:17661]
  GTP + succinate + CoA = succinyl-CoA + GDP + phosphate [RHEA:22120]

Sub-pathway: fumarate from succinate (eukaryal route)
Step 1 of 1: succinate dehydrogenase (EC 1.3.5.1). Genes: D9V34_15050 (A0A3L7AHK3)
  a quinone + succinate = fumarate + a quinol [RHEA:40523]

Sub-pathway: (S)-malate from fumarate
Step 1 of 1: fumarate hydratase (EC 4.2.1.2). Genes: fumC (D9V34_01140, A0A3L7AML2)
  (S)-malate = fumarate + H2O [RHEA:12460]

Sub-pathway: oxaloacetate from (S)-malate (quinone route)
Step 1 of 1: malate dehydrogenase (quinone) (EC 1.1.5.4). Genes: mqo (D9V34_16930, A0A3L7AES2)
  (S)-malate + a quinone = a quinol + oxaloacetate [RHEA:46012]

Sub-pathway: isocitrate from oxaloacetate
Step 1 of 2: citrate synthase (unknown stereospecificity) (EC 2.3.3.16); citrate (Si)-synthase (EC 2.3.3.1). Genes: D9V34_00855 (A0A3L7AYD4)
  oxaloacetate + acetyl-CoA + H2O = citrate + CoA + H(+) [RHEA:16845]
Step 2 of 2: aconitate hydratase (EC 4.2.1.3). Genes: acnA (D9V34_09845, A0A3L7AR44)
  citrate = D-threo-isocitrate [RHEA:10336]
